Clusters of the STRING functional association network
Organism: Pseudomonas entomophila L48
Each line gives the genes, then the name.

PSEEN_RS00590, PSEEN_RS06225, psvA, PSEEN_RS09955, PSEEN_RS10000, PSEEN_RS10005, PSEEN_RS10025, PSEEN_RS10030, PSEEN_RS10885, PSEEN_RS11640, basA/D, pmsE, PSEEN_RS12610, PSEEN_RS14095, PSEEN_RS27100, PSEEN_RS14920, PSEEN_RS14925, PSEEN_RS14935, PSEEN_RS14945, PSEEN_RS15385, PSEEN_RS15390, PSEEN_RS15405, PSEEN_RS25575, PSEEN_RS25580, PSEEN_RS25585, PSEEN_RS25840, PSEEN_RS25600, PSEEN_RS26440 -> Phosphopantetheine binding, and Cytochrome P450
PSEEN_RS00590, psvA, PSEEN_RS09955, PSEEN_RS10000, PSEEN_RS10005, PSEEN_RS10025, PSEEN_RS10030, PSEEN_RS12610, PSEEN_RS14095, PSEEN_RS27100, PSEEN_RS14920, PSEEN_RS14925, PSEEN_RS14935, PSEEN_RS14945, PSEEN_RS15385, PSEEN_RS15390, PSEEN_RS15405, PSEEN_RS25575, PSEEN_RS25580, PSEEN_RS25585, PSEEN_RS25840, PSEEN_RS25600, PSEEN_RS26440 -> Phosphopantetheine binding, and Cytochrome P450
PSEEN_RS00590, PSEEN_RS09955, PSEEN_RS10000, PSEEN_RS10005, PSEEN_RS10025, PSEEN_RS12610, PSEEN_RS27100, PSEEN_RS14920, PSEEN_RS14925, PSEEN_RS14935, PSEEN_RS14945, PSEEN_RS15390, PSEEN_RS15405, PSEEN_RS25575, PSEEN_RS25840, PSEEN_RS26440 -> Phosphopantetheine binding
PSEEN_RS00590, PSEEN_RS10000, PSEEN_RS10005, PSEEN_RS10025, PSEEN_RS12610, PSEEN_RS27100, PSEEN_RS14925, PSEEN_RS14935, PSEEN_RS25575, PSEEN_RS25840, PSEEN_RS26440 -> Phosphopantetheine binding
PSEEN_RS10000, PSEEN_RS10005, PSEEN_RS10025, PSEEN_RS25575, PSEEN_RS25840 -> Phosphopantetheine binding
rpsH, rpsE, rpsM, rpsK, rpsD -> Small ribosomal subunit, and Ribosomal protein S13-like, H2TH
PSEEN_RS10020, PSEEN_RS12605, PSEEN_RS14930, PSEEN_RS14940, PSEEN_RS25610 -> Mixed, incl. TubC, N-terminal docking domain, and Fatty acyl-AMP ligase /fatty acyl-CoA ligase
pvdM, pvdN, pvdO, pvdA, pvdE -> Siderophore metabolic process
PSEEN_RS07220, fabD, fabG, acpP, fabF, pabC, mltG-2, PSEEN_RS07560, PSEEN_RS15640, fabA, fabB, PSEEN_RS17650, PSEEN_RS18320, fabV -> Fatty acid synthase activity, and Biosynthesis of various secondary metabolites - part 2
fabD, fabG, fabF, fabA, fabB, PSEEN_RS17650, fabV -> Fatty acid synthase activity
PSEEN_RS00520, gcdH, PSEEN_RS03100, aptA, mmsA-1, mmsA-2, mmsB, pta, PSEEN_RS06020, PSEEN_RS07165, PSEEN_RS07415, accD, PSEEN_RS08950, PSEEN_RS10165, lpsI, lpsJ, PSEEN_RS11810, PSEEN_RS11895, phaA, paaB, paaC, pcaF-2, PSEEN_RS13365, acdA, mvaB, bdhA, PSEEN_RS14610, PSEEN_RS14775, paaH, PSEEN_RS15645, ivd, mccB, PSEEN_RS15660, PSEEN_RS15665, fadB1x, fadFx, fadAx, fadDx, etfA, etfB, PSEEN_RS16905, fadA, fadB, acs-1, accA, PSEEN_RS19955, phbA, acs-2, accB, accC-1, PSEEN_RS23640, PSEEN_RS23650 -> Valine, leucine and isoleucine degradation, and acyl-CoA biosynthetic process
gcdH, PSEEN_RS03100, PSEEN_RS07165, PSEEN_RS07415, PSEEN_RS10165, lpsI, lpsJ, PSEEN_RS11895, phaA, paaB, paaC, pcaF-2, PSEEN_RS13365, acdA, mvaB, bdhA, PSEEN_RS14610, PSEEN_RS14775, paaH, PSEEN_RS15645, ivd, mccB, PSEEN_RS15660, PSEEN_RS15665, fadB1x, fadFx, fadAx, fadDx, etfA, etfB, PSEEN_RS16905, fadA, fadB, PSEEN_RS19955, PSEEN_RS23640, PSEEN_RS23650 -> Cellular lipid catabolic process, and Synthesis and degradation of ketone bodies
gcdH, PSEEN_RS03100, PSEEN_RS07165, PSEEN_RS07415, PSEEN_RS10165, lpsI, lpsJ, PSEEN_RS11895, phaA, paaB, paaC, pcaF-2, PSEEN_RS13365, acdA, mvaB, bdhA, PSEEN_RS14610, PSEEN_RS14775, paaH, PSEEN_RS15645, ivd, mccB, PSEEN_RS15660, PSEEN_RS15665, fadB1x, fadFx, fadAx, fadDx, fadA, fadB -> Valine, leucine and isoleucine degradation, and Lipid oxidation
gcdH, PSEEN_RS03100, PSEEN_RS07165, PSEEN_RS07415, PSEEN_RS10165, PSEEN_RS11895, phaA, paaB, paaC, pcaF-2, PSEEN_RS13365, acdA, paaH, PSEEN_RS15645, ivd, mccB, PSEEN_RS15660, PSEEN_RS15665, fadB1x, fadFx, fadAx, fadDx, fadA, fadB -> Lipid oxidation, and Isoprenoid catabolic process
gcdH, PSEEN_RS03100, PSEEN_RS07165, PSEEN_RS07415, PSEEN_RS10165, phaA, paaB, paaC, pcaF-2, paaH, fadB1x, fadFx, fadAx, fadDx, fadA, fadB -> Lipid oxidation, and Beta-ketoadipyl CoA thiolase
phaA, paaB, paaC, pcaF-2, paaH, fadB1x -> Enoyl-CoA hydratase, C-terminal, and 3-hydroxyacyl-CoA dehydrogenase, C-terminal
PSEEN_RS03100, PSEEN_RS07415, fadFx, fadAx, fadDx, fadA, fadB -> Mixed, incl. Thiolase, N-terminal domain, and Lipid degradation
PSEEN_RS15645, ivd, mccB, PSEEN_RS15660, PSEEN_RS15665 -> Isoprenoid catabolic process, and Medium-chain fatty acid-CoA ligase activity
lpsI, lpsJ, mvaB, bdhA, PSEEN_RS14610, PSEEN_RS14775 -> Synthesis and degradation of ketone bodies
etfA, etfB, PSEEN_RS16905, PSEEN_RS23640, PSEEN_RS23650 -> Acyl-CoA dehydrogenase N terminal , and Electron transfer flavoprotein domain
PSEEN_RS00520, aptA, mmsA-1, mmsA-2, mmsB, pta, PSEEN_RS06020, accD, PSEEN_RS08950, PSEEN_RS11810, acs-1, accA, phbA, acs-2, accB, accC-1 -> Propanoate metabolism
PSEEN_RS00520, pta, PSEEN_RS11810, acs-1, phbA, acs-2 -> acetyl-CoA metabolic process, and Thiolase
rpsO, rpsB, rpsP, rpsI, rplM -> Ribosome
aptA, mmsA-1, mmsA-2, mmsB, PSEEN_RS06020 -> Valine catabolic process, and 3-hydroxyisobutyrate dehydrogenase-related
PSEEN_RS01060, PSEEN_RS04210, metR, PSEEN_RS05510, PSEEN_RS05590, PSEEN_RS08740, PSEEN_RS08910, PSEEN_RS10530, PSEEN_RS10535, PSEEN_RS10545, PSEEN_RS15450, PSEEN_RS18505, PSEEN_RS18510, PSEEN_RS22380, PSEEN_RS23125, PSEEN_RS24630 -> Mixed, incl. acyl-CoA hydrolase activity, and Acyl-CoA dehydrogenase/oxidase C-terminal
PSEEN_RS01060, PSEEN_RS05590, PSEEN_RS08740, PSEEN_RS08910, PSEEN_RS10530, PSEEN_RS10535, PSEEN_RS10545, PSEEN_RS15450, PSEEN_RS22380, PSEEN_RS24630 -> Mixed, incl. acyl-CoA hydrolase activity, and N-terminal half of MaoC dehydratase
PSEEN_RS05590, PSEEN_RS10530, PSEEN_RS10535, PSEEN_RS10545, PSEEN_RS15450 -> Mixed, incl. Leucine catabolic process, and Molybdopterin oxidoreductase Fe4S4 domain
PSEEN_RS06795, PSEEN_RS07010, PSEEN_RS07015, PSEEN_RS09010, PSEEN_RS09650, PSEEN_RS21100 -> Mixed, incl. Steroid metabolic process, and Oxidoreductase activity, acting on the CH-CH group of donors, NAD or NADP as acceptor
PSEEN_RS01570, PSEEN_RS01575, PSEEN_RS01580, fabG, PSEEN_RS01590, PSEEN_RS01595, PSEEN_RS01600, PSEEN_RS01605, PSEEN_RS01610, PSEEN_RS01615, PSEEN_RS01620, PSEEN_RS01625, PSEEN_RS01630, PSEEN_RS01640, PSEEN_RS01645, PSEEN_RS01650, PSEEN_RS01655, PSEEN_RS01660, PSEEN_RS01665, PSEEN_RS01670, PSEEN_RS01675 -> Mixed, incl. Beta-ketoacyl synthase, N-terminal, and Biosynthesis of various secondary metabolites - part 2
PSEEN_RS01580, fabG, PSEEN_RS01590, PSEEN_RS01595, PSEEN_RS01610, PSEEN_RS01620, PSEEN_RS01625, PSEEN_RS01630, PSEEN_RS01640, PSEEN_RS01645, PSEEN_RS01650, PSEEN_RS01655, PSEEN_RS01660, PSEEN_RS01665, PSEEN_RS01670, PSEEN_RS01675 -> Mixed, incl. Beta-ketoacyl synthase, N-terminal, and Biosynthesis of various secondary metabolites - part 2
PSEEN_RS01630, PSEEN_RS01650, PSEEN_RS01660, PSEEN_RS01665, PSEEN_RS01675 -> Biosynthesis of various secondary metabolites - part 2, and FabA-like domain
PSEEN_RS01580, fabG, PSEEN_RS01590, PSEEN_RS01595, PSEEN_RS01610, PSEEN_RS01620, PSEEN_RS01625 -> Mixed, incl. Beta-ketoacyl synthase, and Outer membrane lipoprotein carrier protein LolA
PSEEN_RS18350, phaJ1, phaC1, phaZ, phaC2 -> Poly-hydroxybutyrate metabolic process, and Fatty acid synthase
rplU, rpmA, rplI, rpsR, rpsF -> Translation elongation factor EF1B/ribosomal protein S6, and rRNA-binding
gabD, gabT, pck, PSEEN_RS01495, PSEEN_RS02070, fdoG, fdnG, fdnH, fdnI, fdhE, selA, selB, mqo-1, selD, fumC-1, PSEEN_RS05325, ppc, fumC, PSEEN_RS08495, PSEEN_RS08500, fdhF, PSEEN_RS08510, acnB, idh, icd, mqo-3, mdh, PSEEN_RS13400, sucD, sucC, lpd, sucB, sucA, sdhB, sdhA, sdhD, sdhC, gltA, mqo-4, acnA, bkdA1, bkdA2, bkdB, lpdV, mqo-2, mdeB, aceE, aceF, oadA, accC-2, lpd3 -> Citrate cycle (TCA cycle), and Methane metabolism
gabD, gabT, PSEEN_RS02070, acnB, idh, icd, PSEEN_RS13400, sucD, sucC, lpd, sucB, sucA, sdhB, sdhA, sdhD, sdhC, gltA, acnA, bkdA1, bkdA2, bkdB, lpdV, mdeB, aceE, aceF, lpd3 -> Citrate cycle (TCA cycle), and Lysine catabolic process
acnB, idh, icd, sucD, sucC, sdhB, sdhA, sdhD, sdhC, gltA, acnA -> Tricarboxylic acid cycle
sucD, sucC, sdhB, sdhA, sdhD, sdhC -> Succinate dehydrogenase activity, and Succinyl-CoA synthetase-like
acnB, idh, icd, gltA, acnA -> mRNA 3-UTR binding, and Isocitrate dehydrogenase (NADP+) activity
PSEEN_RS02070, lpd, sucB, sucA, bkdA1, bkdA2, bkdB, lpdV, mdeB, aceE, aceF, lpd3 -> Mixed, incl. Oxidoreductase activity, acting on the aldehyde or oxo group of donors, disulfide as acceptor, and e3 binding domain
